X-Linked Scapuloperoneal Muscular Dystrophy
Mus musculus, Rat Genome Database disease ontology annotations

Identifier: DOID:9001526
Synonyms: Scapuloperoneal Myopathy, FHL1-Related; SPM; X-Linked Dominant Scapuloperoneal Myopathy; X-linked scapuloperoneal syndrome; X-linked SPMD
Parent terms: is a scapuloperoneal myopathy
Evidence codes: ISO sequence orthology

Genes annotated directly (1):
- Fhl1 (four and a half LIM domains 1): ISO from CTD; ISO from OMIM; ISO from ClinVar PMID:18179888; 1 more
